1-deoxy-D-xylulose 5-phosphate biosynthesis in Roseibium alexandrii DFL-11

Class: Metabolic intermediate biosynthesis. Proteins placed by automatic annotation (unreviewed entries).

Sub-pathway: 1-deoxy-D-xylulose 5-phosphate from D-glyceraldehyde 3-phosphate and pyruvate
Step 1 of 1: 1-deoxy-D-xylulose-5-phosphate synthase (EC 2.2.1.7). Genes: dxs (SADFL11_1893, A0A5E8GYR3), dxs (SADFL11_2023, A0A5E8GYT0)
  D-glyceraldehyde 3-phosphate + pyruvate + H(+) = 1-deoxy-D-xylulose 5-phosphate + CO2 [RHEA:12605]
